Secondary metabolism > terpenoids > carotenoid biosynthesis > carotenes > lycopene beta cyclase (LCY-b)
Vanilla planifolia, MapMan bin assignment (PLAZA 5.0)

Identifier: 9.1.6.1.6
Parent bin: Secondary metabolism > terpenoids > carotenoid biosynthesis > carotenes

Genes assigned to this bin (1):
- HPP92_026135
